Organism: Capsicum baccatum. Proteins placed by automatic annotation (unreviewed entries).

Member: deoxyhypusine monooxygenase (EC 1.14.99.29). Genes: CQW23_00755 (A0A2G2XLN3)
  [eIF5A protein]-deoxyhypusine + AH2 + O2 = [eIF5A protein]-hypusine + A + H2O [RHEA:14101]

Pathway: eIF5A hypusination (protein modification) in Capsicum baccatum.
